Steroid biosynthesis - Brachyspira murdochii
KEGG pathway brm00100
Organism: Brachyspira murdochii (Prokaryotes > Bacteria > Spirochaetota > Brachyspira)
Genes are placed on KEGG's reference pathway by orthology. The organism may not use every step.
Class: Metabolism > Lipid metabolism

Reactions
* trans,trans-Farnesyl diphosphate => Presqualene diphosphate. 2 trans,trans-Farnesyl diphosphate <=> Diphosphate + Presqualene diphosphate (R00702, EC 2.5.1.21). Catalysed by farnesyl-diphosphate farnesyltransferase: Bmur_0892.
* Presqualene diphosphate => Squalene. Presqualene diphosphate + NADPH + H+ <=> Diphosphate + Squalene + NADP+ (R02872, EC 2.5.1.21). Catalysed by farnesyl-diphosphate farnesyltransferase: Bmur_0892.
